Phenylalanine, tyrosine and tryptophan biosynthesis - Methyloligella sp. GL2
KEGG pathway metg00400
Organism: Methyloligella sp. GL2 (Prokaryotes > Bacteria > Alphaproteobacteria > Methyloligella)
Projected from a reference pathway through KEGG orthologs, so not all of it need apply to this organism.
Class: Metabolism > Amino acid metabolism

Shikimate pathway, phosphoenolpyruvate + erythrose-4P => chorismate (module M00022, complete in this genome):
1. Phosphoenolpyruvate + D-Erythrose 4-phosphate => 2-Dehydro-3-deoxy-D-arabino-heptonate 7-phosphate. Phosphoenolpyruvate + D-Erythrose 4-phosphate + H2O <=> 2-Dehydro-3-deoxy-D-arabino-heptonate 7-phosphate + Orthophosphate (R01826, EC 2.5.1.54). Catalysed by 3-deoxy-7-phosphoheptulonate synthase: HT051_06835.
2. 2-Dehydro-3-deoxy-D-arabino-heptonate 7-phosphate => 3-Dehydroquinate. 2-Dehydro-3-deoxy-D-arabino-heptonate 7-phosphate <=> 3-Dehydroquinate + Orthophosphate (R03083, EC 4.2.3.4). Catalysed by 3-dehydroquinate synthase: HT051_03180, HT051_03385.
3. 3-Dehydroquinate <=> 3-Dehydroshikimate. 3-Dehydroquinate <=> 3-Dehydroshikimate + H2O (R03084, EC 4.2.1.10). Catalysed by 3-dehydroquinate dehydratase II: aroQ (HT051_10380).
4. 3-Dehydroshikimate <=> Shikimate. Shikimate + NADP+ <=> 3-Dehydroshikimate + NADPH + H+ (R02413, EC 1.1.1.25). Catalysed by shikimate dehydrogenase: HT051_01700.
5. Shikimate => Shikimate 3-phosphate. ATP + Shikimate <=> ADP + Shikimate 3-phosphate (R02412, EC 2.7.1.71). Catalysed by shikimate kinase: HT051_03390.
6. Shikimate 3-phosphate <=> 5-O-(1-Carboxyvinyl)-3-phosphoshikimate. Phosphoenolpyruvate + Shikimate 3-phosphate <=> Orthophosphate + 5-O-(1-Carboxyvinyl)-3-phosphoshikimate (R03460, EC 2.5.1.19). Catalysed by 3-phosphoshikimate 1-carboxyvinyltransferase: aroA (HT051_00505).
7. 5-O-(1-Carboxyvinyl)-3-phosphoshikimate => Chorismate. 5-O-(1-Carboxyvinyl)-3-phosphoshikimate <=> Chorismate + Orthophosphate (R01714, EC 4.2.3.5). Catalysed by chorismate synthase: aroC (HT051_12855).

Tryptophan biosynthesis, chorismate => tryptophan (module M00023, complete in this genome):
1. Chorismate => Anthranilate. Chorismate + Ammonia <=> Anthranilate + Pyruvate + H2O (R00985, EC 4.1.3.27). Catalysed by anthranilate synthase component I: trpE (HT051_08620); anthranilate synthase component II: HT051_08630. Alternatively: Chorismate + L-Glutamine <=> Anthranilate + Pyruvate + L-Glutamate (R00986, EC 4.1.3.27). Catalysed by anthranilate synthase component I: trpE; anthranilate synthase component II: HT051_08630.
2. Anthranilate <=> N-(5-Phospho-D-ribosyl)anthranilate. N-(5-Phospho-D-ribosyl)anthranilate + Diphosphate <=> Anthranilate + 5-Phospho-alpha-D-ribose 1-diphosphate (R01073, EC 2.4.2.18). Catalysed by anthranilate phosphoribosyltransferase: trpD (HT051_08635).
3. N-(5-Phospho-D-ribosyl)anthranilate <=> 1-(2-Carboxyphenylamino)-1-deoxy-D-ribulose 5-phosphate (R03509, EC 5.3.1.24). Catalysed by phosphoribosylanthranilate isomerase: HT051_00475.
4. 1-(2-Carboxyphenylamino)-1-deoxy-D-ribulose 5-phosphate <=> Indoleglycerol phosphate. 1-(2-Carboxyphenylamino)-1-deoxy-D-ribulose 5-phosphate <=> Indoleglycerol phosphate + CO2 + H2O (R03508, EC 4.1.1.48). Catalysed by indole-3-glycerol phosphate synthase: trpC (HT051_08640).
5. Indoleglycerol phosphate <=> L-Tryptophan. L-Serine + Indoleglycerol phosphate <=> L-Tryptophan + D-Glyceraldehyde 3-phosphate + H2O (R02722, EC 4.2.1.20). Catalysed by tryptophan synthase alpha chain: HT051_00465; tryptophan synthase beta chain: trpB (HT051_00470).

Further reactions:
- Prephenate => Phenylpyruvate. Prephenate <=> Phenylpyruvate + H2O + CO2 (R01373, EC 4.2.1.51). Catalysed by prephenate dehydratase: HT051_14680.
- Phenylpyruvate <=> L-Phenylalanine. L-Phenylalanine + 2-Oxoglutarate <=> Phenylpyruvate + L-Glutamate (R00694, EC 2.6.1.1, 2.6.1.9). Catalysed by aspartate aminotransferase: HT051_06165; histidinol-phosphate aminotransferase: HT051_02715.
- Prephenate <=> 3-(4-Hydroxyphenyl)pyruvate. Prephenate + NAD+ <=> 3-(4-Hydroxyphenyl)pyruvate + CO2 + NADH + H+ (R01728, EC 1.3.1.12). Catalysed by cyclohexadieny/prephenate dehydrogenase: HT051_02720.
- 3-(4-Hydroxyphenyl)pyruvate <=> L-Tyrosine. L-Tyrosine + 2-Oxoglutarate <=> 3-(4-Hydroxyphenyl)pyruvate + L-Glutamate (R00734, EC 2.6.1.1, 2.6.1.9). Catalysed by aspartate aminotransferase: HT051_06165; histidinol-phosphate aminotransferase: HT051_02715.
- L-Arogenate => L-Tyrosine. L-Arogenate + NAD+ <=> L-Tyrosine + CO2 + NADH + H+ (R00732, EC 1.3.1.43). Catalysed by cyclohexadieny/prephenate dehydrogenase: HT051_02720.
- L-Arogenate => L-Phenylalanine. L-Arogenate <=> L-Phenylalanine + H2O + CO2 (R00691, EC 4.2.1.51). Catalysed by prephenate dehydratase: HT051_14680.
- Indoleglycerol phosphate <=> Indole. Indoleglycerol phosphate <=> Indole + D-Glyceraldehyde 3-phosphate (R02340, EC 4.2.1.20). Catalysed by tryptophan synthase alpha chain: HT051_00465; tryptophan synthase beta chain: trpB.
- Indole => L-Tryptophan. L-Serine + Indole <=> L-Tryptophan + H2O (R00674, EC 4.2.1.20). Catalysed by tryptophan synthase alpha chain: HT051_00465; tryptophan synthase beta chain: trpB.

Modules complete in this genome:
- Shikimate pathway, phosphoenolpyruvate + erythrose-4P => chorismate (M00022)
- Tryptophan biosynthesis, chorismate => tryptophan (M00023)
